MapMan bin: Cellular respiration > oxidative phosphorylation > NADH dehydrogenase complex > non-core components > NduFS6 component
Species: Cyanidioschyzon merolae
Database: MapMan bin assignment (Mercator4 X4, Ensembl Plants 39)
Identifier: 2.4.1.4.5
Parent bin: Cellular respiration > oxidative phosphorylation > NADH dehydrogenase complex > non-core components

Genes assigned to this bin (1):
- CYME_CMN320C (NADH dehydrogenase I iron-sulfur protein 13kDa subunit)
